A KEGG organism pathway
Organism: Aeromonas rivipollensis (Prokaryotes > Bacteria > other Gammaproteobacteria > Aeromonas)
The steps and any description are KEGG's general ones. This genome's genes are matched to them by orthology.

Interactions and regulation (reference wiring, genes placed by orthology):
* Sulfate/Thiosulfate is linked to the complex of C7N77_00830 [cysA] + cysW + cysT + C7N77_10935 [cysP] (relation type not given).
* Orthophosphate is linked to the complex of C7N77_11380 [pstB] + pstA + C7N77_11370 [pstC] + C7N77_09600 [pstS] (relation type not given).
* Nitrate/Nitrite/Cyanate is linked to the complex of C7N77_20250 [nrtC] + C7N77_20255 [nrtB] + C7N77_20260 [nrtA] (relation type not given).
* Capsular polysaccharide is linked to the complex of C7N77_17295 [kpsM] + C7N77_17300 [kpsT] + C7N77_17305 [kpsE] (relation type not given).
* L-Arginine is linked to the complex of C7N77_01245 [artP] + C7N77_01235 [artQ] + artM + C7N77_01240 [artI] (relation type not given).
* Thiamine is linked to the complex of thiQ + thiP + C7N77_07930 [thiB] (relation type not given).
* Fe3+ is linked to the complex of C7N77_01260 [afuC]/C7N77_15685 [afuC] + C7N77_15690 [afuB] + C7N77_15680 [afuA]/C7N77_01275 [afuA] (relation type not given).
* Molybdate is linked to the complex of C7N77_12090 [modF] + modC + modB + modA (relation type not given).
* L-Cystine is linked to the complex of C7N77_11975 [tcyC] + C7N77_11970 [tcyB] + C7N77_11965 [tcyA] (relation type not given).
* L-Amino acid is linked to the complex of C7N77_09660 [aapP] + C7N77_09655 [aapM] + C7N77_09650 [aapQ] + C7N77_09645 [aapJ] (relation type not given).
* Lipoprotein is linked to the complex of lolD + C7N77_15300 [lolC_E_F]/C7N77_15310 [lolC_E_F] (relation type not given).
* Putrescine is linked to the complex of C7N77_05080 [potI] + C7N77_05070 [potG] + C7N77_05060 [potF]/C7N77_05065 [potF]/C7N77_05745 [potF] + C7N77_05075 [potH] (relation type not given).
* L-Arginine/L-Ornithine is linked to the complex of C7N77_17425 [aotP] + C7N77_17415 [aotQ] + C7N77_17410 [aotM] + C7N77_17420 [aotJ]/C7N77_17440 [aotJ]/C7N77_15925 [aotJ] (relation type not given).
* S-Methyl-L-cysteine is linked to the complex of C7N77_04125 [yxeO] + C7N77_04120 [yxeN] + C7N77_04115 [yxeM] (relation type not given).
* Lipopolysaccharide is linked to the complex of C7N77_06125 [lptB] + C7N77_01560 [lptG] + lptF (relation type not given).
* Heme is linked to the complex of C7N77_18695 [ccmA] + ccmB + C7N77_18685 [ccmC] (relation type not given).
* Maltose/Maltodextrin is linked to the complex of C7N77_17505 [malK] + C7N77_17510 [malG] + C7N77_17515 [malF] + C7N77_17520 [malE] (relation type not given).
* Betaine/Choline/L-Proline is linked to the complex of C7N77_20180 [proV] + C7N77_20175 [proW] + C7N77_20170 [proX] (relation type not given).
* Galactose oligosaccharide/Cyclomaltodextrin/Maltodextrin is linked to C7N77_17505 [malK] (relation type not given).
* L-Valine/L-Leucine/L-Isoleucine is linked to the complex of livF + livG + livM + C7N77_04505 [livH] + C7N77_04510 [livK] (relation type not given).
* Melibiose/Raffinose/Isomaltotriose is linked to C7N77_05995 [msmE] (relation type not given).
* Mannitol/D-Sorbitol is linked to C7N77_17505 [malK] (relation type not given).
* D-Methionine is linked to the complex of metN + C7N77_08125 [metI] + metQ/C7N77_12105 [metQ]/C7N77_15035 [metQ] (relation type not given).
* Oligopeptide is linked to the complex of C7N77_16925 [oppF] + oppD + C7N77_16940 [oppC] + C7N77_16945 [oppB] + C7N77_00680 [oppA] group (C7N77_00680 [oppA], C7N77_16950 [oppA], C7N77_15330 [oppA], C7N77_11180 [oppA]) (relation type not given).
* alpha,alpha-Trehalose/Maltose is linked to C7N77_17505 [malK] (relation type not given).
* Phospholipid is linked to the complex of C7N77_19880 [mlaF]/C7N77_06100 [mlaF] + C7N77_19885 [mlaE]/C7N77_06095 [mlaE] + C7N77_06085 [mlaC] + mlaD/C7N77_19875 [mlaD] + C7N77_06080 [mlaB] (relation type not given).
* Vitamin B12 is linked to the complex of C7N77_11860 [btuD] + C7N77_11855 [btuC] + C7N77_17120 [btuF] (relation type not given).
* Coelichelin/Fe-enterobactin is linked to the complex of C7N77_16065 [fagD] + C7N77_16045 [fepD] + C7N77_16055 [fepC] + C7N77_16050 [fepG] (relation type not given).
* Fe(III)hydroxamate is linked to the complex of C7N77_04160 [fhuD] + C7N77_04155 [fhuB] + C7N77_04165 [fhuC] (relation type not given).
* D-Glucose/D-Mannose is linked to C7N77_04650 [gtsA]/C7N77_07225 [gtsA] (relation type not given).
* Adenosine/Inosine/Uridine is linked to the complex of C7N77_03465 [bmpA] + C7N77_03480 [nupC] + C7N77_03470 [nupA] + C7N77_03475 [nupB] (relation type not given).
* Zinc cation is linked to the complex of C7N77_01720 [znuC] + C7N77_01725 [znuB] + C7N77_01715 [znuA] (relation type not given).
* L-Arabinose is linked to the complex of araG + araH + C7N77_15890 [araF] (relation type not given).
* Methyl beta-D-galactoside is linked to the complex of C7N77_05275 [mglA] + C7N77_05280 [mglC] + C7N77_05270 [mglB] (relation type not given).
* AI-2/D-Ribose/D-Xylose is linked to the complex of C7N77_12515 [rbsA]/C7N77_13965 [rbsA] + C7N77_13960 [rbsC]/C7N77_12510 [rbsC] + C7N77_13955 [rbsB]/C7N77_12505 [rbsB] (relation type not given).
* D-Galactofuranose is linked to the complex of C7N77_15010 [ytfQ] + C7N77_15015 [ytfR] + C7N77_15025 [ytfT] (relation type not given).

Genes:
* C7N77_10935: sulfate ABC transporter substrate-binding protein [K02048]
* C7N77_00850: sulfate transporter subunit [K23163]
* cysT (C7N77_00840): sulfate ABC transporter permease subunit CysT [K02046]
* cysW (C7N77_00835): sulfate ABC transporter permease subunit CysW [K02047]
* C7N77_00830: sulfate ABC transporter ATP-binding protein [K02045; EC 7.3.2.3]
* C7N77_20260: nitrate ABC transporter substrate-binding protein [K15576]
* C7N77_20255: nitrate ABC transporter permease [K15577]
* C7N77_20250: nitrate ABC transporter ATP-binding protein [K15578; EC 7.3.2.4]
* modA (C7N77_17865): molybdate ABC transporter substrate-binding protein [K02020]
* modB (C7N77_17860): molybdate ABC transporter permease subunit [K02018]
* modC (C7N77_17855): molybdenum ABC transporter ATP-binding protein [K02017; EC 7.3.2.5]
* C7N77_12090: molybdate ABC transporter ATP-binding protein ModF [K05776]
* C7N77_15680: putative 2-aminoethylphosphonate ABC transporter substrate-binding protein [K02012]
* C7N77_01275: iron ABC transporter substrate-binding protein [K02012]
* C7N77_15690: putative 2-aminoethylphosphonate ABC transporter permease subunit [K02011]
* C7N77_01260: ABC transporter [K02010; EC 7.2.2.7]
* C7N77_15685: putative 2-aminoethylphosphonate ABC transporter ATP-binding protein [K02010; EC 7.2.2.7]
* C7N77_07930: thiamine ABC transporter substrate binding subunit [K02064]
* thiP (C7N77_07925): thiamine/thiamine pyrophosphate ABC transporter, permease protein [K02063]
* thiQ (C7N77_07920): thiamine ABC transporter ATP-binding protein [K02062; EC 7.6.2.15]
* C7N77_05060: spermidine/putrescine ABC transporter substrate-binding protein PotF [K11073]
* C7N77_05065: spermidine/putrescine ABC transporter substrate-binding protein PotF [K11073]
* C7N77_05745: ABC transporter substrate-binding protein [K11073]
* C7N77_05080: putrescine ABC transporter permease PotI [K11074]
* C7N77_05075: putrescine ABC transporter permease PotH [K11075]
* C7N77_05070: polyamine ABC transporter ATP-binding protein [K11076; EC 7.6.2.16]
* C7N77_20170: proline/glycine betaine ABC transporter substrate-binding protein ProX [K02002]
* C7N77_20175: proline/glycine betaine ABC transporter permease ProW [K02001]
* C7N77_20180: proline/glycine betaine ABC transporter ATP-binding protein ProV [K02000; EC 7.6.2.9]
* C7N77_17520: maltose/maltodextrin ABC transporter substrate-binding protein MalE [K10108]
* C7N77_17515: maltose ABC transporter permease MalF [K10109]
* C7N77_17510: maltose ABC transporter permease MalG [K10110]
* C7N77_17505: ABC transporter [K10111; EC 7.5.2.-]
* C7N77_05995: sugar ABC transporter substrate-binding protein [K10117]
* C7N77_06085: phospholipid-binding protein MlaC [K07323]
* C7N77_19875: MCE family protein [K02067]
* mlaD (C7N77_06090): outer membrane lipid asymmetry maintenance protein MlaD [K02067]
* C7N77_19885: hypothetical protein [K02066]
* C7N77_06095: ABC transporter permease [K02066]
* C7N77_06080: STAS domain-containing protein [K07122]
* C7N77_19880: ABC transporter ATP-binding protein [K02065]
* C7N77_06100: phospholipid ABC transporter ATP-binding protein MlaF [K02065]
* C7N77_03465: BMP family ABC transporter substrate-binding protein [K07335]
* C7N77_03475: ABC transporter permease [K23535]
* C7N77_03480: ABC transporter permease [K23536]
* C7N77_03470: heme ABC transporter ATP-binding protein [K23537]
* C7N77_04650: sugar ABC transporter substrate-binding protein [K17315]
* C7N77_07225: carbohydrate ABC transporter substrate-binding protein [K17315]
* C7N77_13955: ribose ABC transporter substrate-binding protein RbsB [K10439]
* C7N77_12505: ABC transporter substrate-binding protein [K10439]
* C7N77_13960: ribose ABC transporter permease [K10440]
* C7N77_12510: ABC transporter permease [K10440]
* C7N77_12515: ABC transporter ATP-binding protein [K10441; EC 7.5.2.7]
* C7N77_13965: ribose ABC transporter ATP-binding protein RbsA [K10441; EC 7.5.2.7]
* C7N77_13970: D-ribose pyranase [K06726; EC 5.4.99.62]
* C7N77_15890: sugar ABC transporter substrate-binding protein [K10537]
* araH (C7N77_15880): L-arabinose ABC transporter permease AraH [K10538]
* araG (C7N77_15885): L-arabinose ABC transporter ATP-binding protein AraG [K10539; EC 7.5.2.12]
* C7N77_15010: sugar ABC transporter substrate-binding protein [K23508]
* C7N77_15025: sugar ABC transporter permease YjfF [K23509]
* C7N77_15015: sugar ABC transporter ATP-binding protein [K10820; EC 7.5.2.9]
* C7N77_05270: galactose/glucose ABC transporter substrate-binding protein MglB [K10540]
* C7N77_05280: galactose/methyl galactoside ABC transporter permease MglC [K10541]
* C7N77_05275: galactose/methyl galactoside ABC transporter ATP-binding protein MglA [K10542; EC 7.5.2.11]
* C7N77_09600: phosphate-binding protein [K02040]
* C7N77_11370: phosphate ABC transporter permease [K02037]
* pstA (C7N77_11375): phosphate ABC transporter permease PtsA [K02038]
* C7N77_11380: phosphate ABC transporter ATP-binding protein [K02036; EC 7.3.2.1]
* C7N77_01240: arginine ABC transporter substrate-binding protein [K09997]
* artM (C7N77_01230): arginine transporter permease subunit ArtM [K09998]
* C7N77_01235: arginine ABC transporter permease ArtQ [K09999]
* C7N77_01245: arginine ABC transporter ATP-binding protein ArtP [K10000; EC 7.4.2.1]
* C7N77_09645: amino acid ABC transporter substrate-binding protein [K09969]
* C7N77_09650: amino acid ABC transporter permease [K09970]
* C7N77_09655: amino acid ABC transporter permease [K09971]
* C7N77_09660: amino acid ABC transporter ATP-binding protein [K09972; EC 7.4.2.1]
* C7N77_11965: amino acid ABC transporter substrate-binding protein [K02424]
* C7N77_11970: cysteine ABC transporter permease [K10009]
* C7N77_11975: ATP-binding protein [K10010; EC 7.4.2.1]
* C7N77_04115: amino acid ABC transporter substrate-binding protein [K16961]
* C7N77_04120: amino acid ABC transporter permease [K16962]
* C7N77_04125: amino acid ABC transporter ATP-binding protein [K16963]
* C7N77_17420: ABC transporter substrate-binding protein [K10022]
* C7N77_17440: nickel transporter [K10022]
* C7N77_15925: amino acid ABC transporter substrate-binding protein [K10022]
* C7N77_17410: amino acid ABC transporter permease [K10023]
* C7N77_17415: arginine ABC transporter permease ArtQ [K10024]
* C7N77_17425: histidine/lysine/arginine/ornithine ABC transporter ATP-binding protein [K10025; EC 7.4.2.1]
* C7N77_04510: leucine ABC transporter subunit substrate-binding protein LivK [K01999]
* C7N77_04505: high-affinity branched-chain amino acid ABC transporter permease LivH [K01997]
* livM (C7N77_04500): high-affinity branched-chain amino acid ABC transporter permease LivM [K01998]
* livG (C7N77_04495): high-affinity branched-chain amino acid ABC transporter ATP-binding protein LivG [K01995]
* livF (C7N77_04490): branched-chain amino acid ABC transporter ATP-binding protein [K01996]
* C7N77_12105: hypothetical protein [K02073]
* C7N77_15035: metal ABC transporter substrate-binding protein [K02073]
* metQ (C7N77_08120): methionine ABC transporter substrate-binding protein MetQ [K02073]
* C7N77_08125: ABC transporter permease [K02072]
* metN (C7N77_08130): D-methionine ABC transporter, ATP-binding protein [K02071]
* C7N77_00680: oligopeptide ABC transporter substrate-binding protein OppA [K15580]
* C7N77_16950: oligopeptide ABC transporter substrate-binding protein OppA [K15580]
* C7N77_15330: oligopeptide ABC transporter substrate-binding protein OppA [K15580]
* C7N77_11180: peptide ABC transporter substrate-binding protein [K15580]
* C7N77_16945: oligopeptide ABC transporter permease OppB [K15581]
* C7N77_16940: oligopeptide ABC transporter permease OppC [K15582]
* oppD (C7N77_16935): ABC transporter ATP-binding protein [K15583]
* C7N77_16925: oligopeptide ABC transporter ATP-binding protein OppF [K10823]
* C7N77_15500: peptide ABC transporter substrate-binding protein SapA [K19226]
* C7N77_15505: peptide ABC transporter permease [K19227]
* C7N77_15510: antimicrobial peptide ABC transporter permease SapC [K19228]
* C7N77_15515: ABC transporter ATP-binding protein [K19229]
* C7N77_15520: peptide ABC transporter ATP-binding protein [K19230]
* C7N77_11150: ABC transporter substrate-binding protein [K13893]
* C7N77_20365: peptide ABC transporter permease [K13894]
* C7N77_20360: peptide ABC transporter permease [K13895]
* C7N77_16065: ABC transporter substrate-binding protein [K25286]
* C7N77_16045: permease [K23186]
* C7N77_16050: permease [K23187]
* C7N77_16055: iron-siderophore ABC transporter ATP-binding protein [K23188; EC 7.2.2.17, 7.2.2.-]
* C7N77_04160: ABC transporter substrate-binding protein [K23227]
* C7N77_04155: Fe(3+)-hydroxamate ABC transporter permease FhuB [K23228]
* C7N77_04165: iron-hydroxamate transporter ATP-binding subunit [K10829; EC 7.2.2.16]
* C7N77_17120: cobalamin-binding protein [K06858]
* C7N77_11855: vitamin B12 ABC transporter permease BtuC [K06073]
* C7N77_11860: cobalamin ABC transporter ATP-binding protein [K06074; EC 7.6.2.8]
* C7N77_01715: zinc ABC transporter substrate-binding protein [K09815]
* C7N77_01725: zinc ABC transporter permease subunit ZnuB [K09816]
* C7N77_01720: zinc ABC transporter ATP-binding protein ZnuC [K09817; EC 7.2.2.20]
* C7N77_17305: sugar transporter [K10107]
* C7N77_17295: ABC transporter [K09688]
* C7N77_17300: ABC transporter ATP-binding protein [K09689; EC 7.6.2.12]
* C7N77_15300: lipoprotein-releasing ABC transporter permease subunit LolE [K09808]
* C7N77_15310: lipoprotein-releasing system transmembrane subunit LolC [K09808]
* lolD (C7N77_15305): lipoprotein-releasing ABC transporter ATP-binding protein LolD [K09810; EC 7.6.2.-]
* ccmD (C7N77_18680): heme exporter protein CcmD [K02196]
* C7N77_18685: heme ABC transporter permease [K02195]
* ccmB (C7N77_18690): heme exporter protein CcmB [K02194]
* C7N77_18695: cytochrome c biogenesis heme-transporting ATPase CcmA [K02193; EC 7.6.2.5]
* lptF (C7N77_01565): LPS export ABC transporter permease LptF [K07091]
* C7N77_01560: lipopolysaccharide ABC transporter permease LptG [K11720]
* C7N77_06125: lipopolysaccharide ABC transporter ATP-binding protein [K06861; EC 7.5.2.5]
* C7N77_02675: cell division protein FtsX [K09811]
* ftsE (C7N77_02680): cell division ATP-binding protein FtsE [K09812]
* C7N77_11545: lipid ABC transporter permease/ATP-binding protein [K11085; EC 7.5.2.6]
* C7N77_13430: multidrug ABC transporter permease/ATP-binding protein [K18889]
* C7N77_13435: multidrug ABC transporter ATP-binding protein [K18890]
* C7N77_20570: ABC transporter ATP-binding protein [K05674]
* C7N77_11995: type I secretion system permease/ATPase [K12541]
* C7N77_10175: cysteine/glutathione ABC transporter ATP-binding protein/permease CydC [K16012]
* C7N77_10180: cysteine/glutathione ABC transporter permease/ATP-binding protein CydD [K16013]
* C7N77_04170: multidrug ABC transporter permease/ATP-binding protein [K06159]

The pathway described above: ABC transporters - Aeromonas rivipollensis
KEGG pathway arv02010
Class: Environmental Information Processing > Membrane transport
